A KEGG organism pathway
Organism: Scedosporium apiospermum (Eukaryotes > Fungi > Ascomycetes > Sordariomycetes)
Genes are placed on KEGG's reference pathway by orthology. The organism may not use every step.

Reactions:
O-1-Alk-1-enyl-2-acyl-sn-glycero-3-phosphoethanolamine => 1-(1-Alkenyl)-sn-glycero-3-phosphoethanolamine. O-1-Alk-1-enyl-2-acyl-sn-glycero-3-phosphoethanolamine + H2O <=> 1-(1-Alkenyl)-sn-glycero-3-phosphoethanolamine + Carboxylate (R07379, EC 3.1.1.4). Catalysed by TAG lipase / steryl ester hydrolase / phospholipase A2 / LPA acyltransferase: SAPIO_CDS4382.
O-1-Alk-1-enyl-2-acyl-sn-glycero-3-phosphoethanolamine <=> 1-Alkenyl-2-acylglycerol. O-1-Alk-1-enyl-2-acyl-sn-glycero-3-phosphoethanolamine + CMP <=> 1-Alkenyl-2-acylglycerol + CDP-ethanolamine (R07384, EC 2.7.8.1). Catalysed by ethanolaminephosphotransferase: SAPIO_CDS5139, SAPIO_CDS5479.
O-1-Alk-1-enyl-2-acyl-sn-glycero-3-phosphoethanolamine => 2-Acyl-1-(1-alkenyl)-sn-glycero-3-phosphate. O-1-Alk-1-enyl-2-acyl-sn-glycero-3-phosphoethanolamine + H2O <=> 2-Acyl-1-(1-alkenyl)-sn-glycero-3-phosphate + Ethanolamine (R07385, EC 3.1.4.4). Catalysed by phospholipase D1/2: SAPIO_CDS10848, SAPIO_CDS7362, SAPIO_CDS6917.
2-Acetyl-1-alkyl-sn-glycero-3-phosphocholine => 1-Organyl-2-lyso-sn-glycero-3-phosphocholine. 2-Acetyl-1-alkyl-sn-glycero-3-phosphocholine + H2O <=> 1-Organyl-2-lyso-sn-glycero-3-phosphocholine + Acetate (R04452, EC 3.1.1.47). Catalysed by platelet-activating factor acetylhydrolase IB subunit alpha: SAPIO_CDS5080.
1-Organyl-2-lyso-sn-glycero-3-phosphocholine => 2-Acetyl-1-alkyl-sn-glycero-3-phosphocholine. Acetyl-CoA + 1-Organyl-2-lyso-sn-glycero-3-phosphocholine <=> CoA + 2-Acetyl-1-alkyl-sn-glycero-3-phosphocholine (R03437, EC 2.3.1.67). Catalysed by lysophospholipid acyltransferase: SAPIO_CDS3018.
1-Radyl-2-acyl-sn-glycero-3-phosphocholine => 1-Organyl-2-lyso-sn-glycero-3-phosphocholine. 1-Radyl-2-acyl-sn-glycero-3-phosphocholine + H2O <=> 1-Organyl-2-lyso-sn-glycero-3-phosphocholine + Carboxylate (R07387, EC 3.1.1.4). Catalysed by TAG lipase / steryl ester hydrolase / phospholipase A2 / LPA acyltransferase: SAPIO_CDS4382.
1-Alkyl-2-acylglycerol => 1-Alkyl-2-acylglycerophosphoethanolamine. CDP-ethanolamine + 1-Alkyl-2-acylglycerol <=> CMP + 1-Alkyl-2-acylglycerophosphoethanolamine (R06364, EC 2.7.8.1). Catalysed by ethanolaminephosphotransferase: SAPIO_CDS5139, SAPIO_CDS5479.
O-Alkylglycerone phosphate => 1-Alkyl-sn-glycero-3-phosphate. 1-Alkyl-sn-glycero-3-phosphate + NADP+ <=> O-Alkylglycerone phosphate + NADPH + H+ (R04360, EC 1.1.1.101). Catalysed by 1-acylglycerone phosphate reductase: SAPIO_CDS9381, SAPIO_CDS8086, SAPIO_CDS7544.

The pathway described above: Ether lipid metabolism - Scedosporium apiospermum
KEGG pathway sapo00565
Class: Metabolism > Lipid metabolism
